# Protein modification > protein folding > nascent polypeptide chaperone (TF)

Organism: Lactuca sativa
Source: MapMan bin assignment (PLAZA 5.0)

Genes assigned to this bin (1):
- Lsat_1_v5_gn_9_90660

Identifier: 18.13.3
Parent bin: Protein modification > protein folding
